One subsystem of AGORA2 Dakarella massiliensis ND3, a genome-scale metabolic model of Dakarella massiliensis ND3, version 2.01: 8 reactions and 5 genes.

1. acyl-carrier protein synthase, EC 2.7.8.7
   apoprotein + CoA → acyl carrier protein + H+ + adenosine 3,5-bismonophosphate(4-)  (cytosol)
   MetaNetX MNXR81542

2. 2 dehydropantoate 2 reductase, EC 1.1.1.169
   2-Dehydropantoate + H+ + NADPH ⇌ NADP+ + (R)-Pantoate  (cytosol)
   Genes: BN1936_RS08825 or BN1936_RS01165
   MetaNetX MNXR1788

3. Pantothenate Kinase, EC 2.7.1.33
   ATP + (R)-Pantothenate → D-4-Phosphopantothenate + ADP + H+  (cytosol)
   Rhea 16376; KEGG R03018; MetaNetX MNXR103050

4. Phosphopantothenate-Cysteine Ligase, EC 6.3.2.-, 6.3.2.5
   D-4-Phosphopantothenate + ATP + L-cysteine → N-((R)-4-Phosphopantothenoyl)-L-cysteine + AMP + H+ + Diphosphate  (cytosol)
   Genes: BN1936_RS00330
   Rhea 25159; KEGG R04230; MetaNetX MNXR103120

5. Phosphopantothenoylcysteine Decarboxylase, EC 4.1.1.36
   N-((R)-4-Phosphopantothenoyl)-L-cysteine + H+ → CO2 + Pantetheine 4-phosphate  (cytosol)
   Genes: BN1936_RS00330 and BN1936_RS00330
   Rhea 16796; KEGG R03269; MetaNetX MNXR103098

6. Phosphopantetheine Adenylyltransferase (Ec 2.7.7.3)
   ATP + H+ + Pantetheine 4-phosphate → Dephospho-CoA + Diphosphate  (cytosol)
   Genes: BN1936_RS02725
   MetaNetX MNXR4514

7. Dephospho Coenzyme A Kinase, EC 2.7.1.24
   ATP + Dephospho-CoA → ADP + CoA + H+  (cytosol)
   Genes: BN1936_RS10820
   Rhea 18248; KEGG R00130; MetaNetX MNXR97762

8. (R)-4-Phosphopantothenate:L-Cysteine Ligase Ec:6.3.2.5
   D-4-Phosphopantothenate + CTP + L-cysteine → N-((R)-4-Phosphopantothenoyl)-L-cysteine + CMP + H+ + Diphosphate  (cytosol)
   Genes: BN1936_RS00330
   MetaNetX MNXR4400

Genes: BN1936_RS10820, BN1936_RS08825, BN1936_RS01165, BN1936_RS00330, BN1936_RS02725

Subsystem: CoA synthesis